Methionine biosynthesis in Kaistia 32K

Genome GCF_016629525.1 (Alphaproteobacteria); 6 of 10 orthologous groups present.

- ThrA, Homoserine dehydrogenase (COG0460; EC 1.1.1.3): K32_RS10920 (WP_201404030.1, 441 aa)
  (1) L-homoserine + NAD(+) = L-aspartate 4-semialdehyde + NADH + H(+). (2) L-homoserine + NADP(+) = L-aspartate 4-semialdehyde + NADPH + H(+)
- MetA, Homoserine O-succinyltransferase (COG1897; EC 2.3.1.46): K32_RS08345 (WP_201403571.1, 310 aa)
  L-homoserine + succinyl-CoA = O-succinyl-L-homoserine + CoA
- MetC, Cystathionine gamma-synthase (COG0626; EC 2.5.1.48): K32_RS00070 (WP_201402069.1, 391 aa), K32_RS00625 (WP_201402172.1, 401 aa), K32_RS01330 (WP_201402298.1, 398 aa), K32_RS09965 (WP_201403857.1, 392 aa), K32_RS18710 (WP_201400957.1, 389 aa), K32_RS19230 (WP_201401052.1, 390 aa)
  O-succinyl-L-homoserine + L-cysteine = L,L-cystathionine + succinate + H(+)
- MET17, O-acetylhomoserine sulfhydrylase (COG2873; EC 2.5.1.49): K32_RS10940 (WP_201404034.1, 428 aa), K32_RS23305 (WP_201401769.1, 436 aa)
  O-acetyl-L-homoserine + methanethiol = L-methionine + acetate + H(+)
- MetE, Methionine synthase II (cobalamin-independent) (COG0620; EC 2.1.1.14): K32_RS12480 (WP_201399854.1, 784 aa)
  5-methyltetrahydropteroyltri-L-glutamate + L-homocysteine = tetrahydropteroyltri-L-glutamate + L-methionine
- MetK, S-adenosylmethionine synthetase (COG0192; EC 2.5.1.6): K32_RS22375 (WP_201401607.1, 396 aa)
  L-methionine + ATP + H2O = S-adenosyl-L-methionine + phosphate + diphosphate
Not found in this genome: MET2 (COG2021), MetH1 (COG0646), MetH2 (COG1410), MetK2 (COG1812)
